Organism: Cucumis sativus
Source: MapMan bin assignment (MapMan store resource 536)

Genes assigned to this bin (2):
- csav3_3g009380
- csav3_3g023000

MapMan bin: RNA processing > organelle machinery > pre-RNA splicing > mitochondrial RNA splicing > splicing factor (mCSF)
Identifier: 16.6.1.2.9
Parent bin: RNA processing > organelle machinery > pre-RNA splicing > mitochondrial RNA splicing
